# Chlorocyclohexane and chlorobenzene degradation - Erwinia amylovora ATCC 49946
KEGG pathway eay00361
Organism: Erwinia amylovora ATCC 49946 (Prokaryotes > Bacteria > Enterobacteria > Erwinia)
Projected from a reference pathway through KEGG orthologs, so not all of it need apply to this organism.
Class: Metabolism > Xenobiotics biodegradation and metabolism

Reactions:
- 2,5-Dichloro-carboxymethylenebut-2-en-4-olide => 2,5-Dichloro-4-oxohex-2-enedioate. 2,5-Dichloro-carboxymethylenebut-2-en-4-olide + H2O <=> 2,5-Dichloro-4-oxohex-2-enedioate (R06835, EC 3.1.1.45). Catalysed by carboxymethylenebutenolidase: ysgA (EAM_0199).
- cis-2-Chloro-4-carboxymethylenebut-2-en-1,4-olide => 2-Chloromaleylacetate. cis-2-Chloro-4-carboxymethylenebut-2-en-1,4-olide + H2O <=> 2-Chloromaleylacetate (R05511, EC 3.1.1.45). Catalysed by carboxymethylenebutenolidase: ysgA.
- trans-4-Carboxymethylenebut-2-en-4-olide => 2-Maleylacetate. trans-4-Carboxymethylenebut-2-en-4-olide + H2O <=> 2-Maleylacetate (R06838, EC 3.1.1.45). Catalysed by carboxymethylenebutenolidase: ysgA.
- cis-4-Carboxymethylenebut-2-en-4-olide => 2-Maleylacetate. cis-4-Carboxymethylenebut-2-en-4-olide + H2O <=> 2-Maleylacetate (R03893, EC 3.1.1.45). Catalysed by carboxymethylenebutenolidase: ysgA.
- Protoanemonin => cis-Acetylacrylate. Protoanemonin + H2O <=> cis-Acetylacrylate (R05510, EC 3.1.1.45). Catalysed by carboxymethylenebutenolidase: ysgA.
- 2,3,5-Trichlorodienelactone => 2,3,5-Trichloromaleylacetate. 2,3,5-Trichlorodienelactone + H2O <=> 2,3,5-Trichloromaleylacetate (R09136, EC 3.1.1.45). Catalysed by carboxymethylenebutenolidase: ysgA.

Compounds on the reference map, across all species:
CO2; Succinate; Catechol; Phenol; Glycolate; Hydroquinone; 2-Hydroxymuconate semialdehyde; Benzene; 4-Chlorophenol; 2-Maleylacetate; 4-Chlorocatechol; Pentachlorophenol; 2,4-Dichlorophenol; Benzene-1,2,4-triol; 3,5-Dichlorocatechol; Tetrachlorohydroquinone; 2-Chloro-cis,cis-muconate; 3-Chloro-cis,cis-muconate; 2,4-Dichlorophenoxyacetate; 2,4-Dichloro-cis,cis-muconate; cis-1,2-Dihydrobenzene-1,2-diol; cis-4-Carboxymethylenebut-2-en-4-olide; 2-Chloro-2,5-dihydro-5-oxofuran-2-acetate; cis-2-Chloro-4-carboxymethylenebut-2-en-1,4-olide; trans-2-Chloro-4-carboxymethylenebut-2-en-1,4-olide; 3-Chlorocatechol; 6-Chlorobenzene-1,2,4-triol; 2-Chloromaleylacetate; 1,2,4-Trichlorobenzene; gamma-Pentachlorocyclohexene; 1,3,4,6-Tetrachloro-1,4-cyclohexadiene; 2,4,5-Trichloro-2,5-cyclohexadiene-1-ol; 2,5-Dichloro-2,5-cyclohexadiene-1,4-diol; 2,5-Dichlorohydroquinone; Chlorohydroquinone; 2,5-Dichlorophenol; cis,cis-4-Hydroxymuconic semialdehyde; Chloroacetic acid; beta-1,2,3,4,5,6-Hexachlorocyclohexane; delta-3,4,5,6-Tetrachlorocyclohexene; Chlorobenzene; Lindane; 4-Chlorophenoxyacetate; 5-Chloro-2-hydroxymuconic semialdehyde; Protoanemonin; cis-Acetylacrylate; 1,4-Dichlorobenzene; 3,6-Dichloro-cis-1,2-dihydroxycyclohexa-3,5-diene; 3,6-Dichlorocatechol; 2,5-Dichloro-cis,cis-muconate; 2,6-Dichlorophenol; 2,6-Dichlorohydroquinone; 2,4,6-Trichlorophenol; 2,3,6-Trichlorohydroquinone; 2,4,5-Trichlorophenoxyacetic acid; 2,4,5-Trichlorophenol; 5-Chloro-1,2,4-trihydroxybenzene; 2-Hydroxy-1,4-benzoquinone; 5,6-Dichloro-1,3-cyclohexadiene; 3,4,6-Trichlorocatechol; 3,4,6-Trichloro-cis-1,2-dihydroxycyclohexa-3,5-diene; 2,3,5-Trichloro-cis,cis-muconate; 2,5-Dichloro-carboxymethylenebut-2-en-4-olide; 2,5-Dichloro-4-oxohex-2-enedioate; 2-Chloro-3-oxoadipate; 3-Chloro-cis-1,2-dihydroxycyclohexa-3,5-diene; trans-4-Carboxymethylenebut-2-en-4-olide; 2,4-Dichloroaniline; 4-Chloroaniline; beta-2,3,4,5,6-Pentachlorocyclohexanol; beta-2,3,5,6-Tetrachloro-1,4-cyclohexanediol; 3-Chloro-2-hydroxymuconic semialdehyde; 1,2,3,4-Tetrachlorobenzene; cis-Chlorobenzene dihydrodiol; Tetrachlorocatechol; Tetrachloro-cis,cis-muconate; 2,3,5-Trichlorodienelactone; 2,3,5-Trichloromaleylacetate; 2,4-Dichloro-3-oxoadipate; Chloranil; 2,6-Dichloro-p-benzoquinone; 2,5-Dichloro-p-benzoquinone; 5-Chloro-2-hydroxy-p-benzoquinone

Related pathways:
- Citrate cycle (TCA cycle); Benzoate degradation; Glyoxylate and dicarboxylate metabolism
